Protein modification > cysteine disulfide formation > chloroplast
Amborella trichopoda, MapMan bin assignment (PLAZA 5.0)

Identifier: 18.12.2
Parent bin: Protein modification > cysteine disulfide formation
Child terms with annotated genes: Protein modification > cysteine disulfide formation > chloroplast > thiol-disulfide oxidoreductase (LTO1) (1); Protein modification > cysteine disulfide formation > chloroplast > protein disulfide isomerase (LQY1) (1); Protein modification > cysteine disulfide formation > chloroplast > protein disulfide isomerase (SCO2/CYO1) (1)

Protein modification > cysteine disulfide formation > chloroplast > thiol-disulfide oxidoreductase (LTO1) (1):
- ATR0661G434

Protein modification > cysteine disulfide formation > chloroplast > protein disulfide isomerase (LQY1) (1):
ATR0912G003

Protein modification > cysteine disulfide formation > chloroplast > protein disulfide isomerase (SCO2/CYO1) (1):
ATR0100G054
